Peptidoglycan biosynthesis - Glutamicibacter mysorens
KEGG pathway gmy00550
Organism: Glutamicibacter mysorens (Prokaryotes > Bacteria > Actinomycetota > Glutamicibacter)
Derived from the reference map by orthology, which does not show that the pathway is active here.
Class: Metabolism > Glycan biosynthesis and metabolism

[Reactions]
* UDP-N-acetyl-alpha-D-glucosamine => UDP-N-acetyl-3-(1-carboxyvinyl)-D-glucosamine. Phosphoenolpyruvate + UDP-N-acetyl-alpha-D-glucosamine <=> UDP-N-acetyl-3-(1-carboxyvinyl)-D-glucosamine + Orthophosphate (R00660, EC 2.5.1.7). Catalysed by UDP-N-acetylglucosamine 1-carboxyvinyltransferase: murA (XH9_01545).
* UDP-N-acetyl-3-(1-carboxyvinyl)-D-glucosamine => UDP-N-acetylmuramate. UDP-N-acetylmuramate + NAD+ <=> UDP-N-acetyl-3-(1-carboxyvinyl)-D-glucosamine + NADH + H+ (R03191, EC 1.3.1.98). Catalysed by UDP-N-acetylmuramate dehydrogenase: XH9_13690.
* UDP-N-acetylmuramate => UDP-N-acetylmuramoyl-L-alanine. ATP + UDP-N-acetylmuramate + L-Alanine <=> ADP + Orthophosphate + UDP-N-acetylmuramoyl-L-alanine (R03193, EC 6.3.2.8). Catalysed by UDP-N-acetylmuramate--alanine ligase: murC (XH9_15130).
* UDP-N-acetylmuramoyl-L-alanine => UDP-N-acetylmuramoyl-L-alanyl-D-glutamate. ATP + UDP-N-acetylmuramoyl-L-alanine + D-Glutamate <=> ADP + Orthophosphate + UDP-N-acetylmuramoyl-L-alanyl-D-glutamate (R02783, EC 6.3.2.9). Catalysed by UDP-N-acetylmuramoylalanine--D-glutamate ligase: murD (XH9_15115).
* UDP-N-acetylmuramoyl-L-alanyl-gamma-D-glutamyl-L-lysine + D-Alanyl-D-alanine => UDPMurNAc(oyl-L-Ala-D-gamma-Glu-L-Lys-D-Ala-D-Ala). ATP + UDP-N-acetylmuramoyl-L-alanyl-gamma-D-glutamyl-L-lysine + D-Alanyl-D-alanine <=> ADP + Orthophosphate + UDPMurNAc(oyl-L-Ala-D-gamma-Glu-L-Lys-D-Ala-D-Ala) (R04573, EC 6.3.2.10). Catalysed by UDP-N-acetylmuramoyl-tripeptide--D-alanyl-D-alanine ligase: XH9_15105.
* UDPMurNAc(oyl-L-Ala-D-gamma-Glu-L-Lys-D-Ala-D-Ala) + di-trans,poly-cis-Undecaprenyl phosphate => MurAc(oyl-L-Ala-D-gamma-Glu-L-Lys-D-Ala-D-Ala)-diphospho-undecaprenol. UDPMurNAc(oyl-L-Ala-D-gamma-Glu-L-Lys-D-Ala-D-Ala) + di-trans,poly-cis-Undecaprenyl phosphate <=> UMP + MurAc(oyl-L-Ala-D-gamma-Glu-L-Lys-D-Ala-D-Ala)-diphospho-undecaprenol (R05629, EC 2.7.8.13). Catalysed by phospho-N-acetylmuramoyl-pentapeptide-transferase: mraY (XH9_15110).
* MurAc(oyl-L-Ala-D-gamma-Glu-L-Lys-D-Ala-D-Ala)-diphospho-undecaprenol => Undecaprenyl-diphospho-N-acetylmuramoyl-(N-acetylglucosamine)-L-alanyl-gamma-D-glutamyl-L-lysyl-D-alanyl-D-alanine. MurAc(oyl-L-Ala-D-gamma-Glu-L-Lys-D-Ala-D-Ala)-diphospho-undecaprenol + UDP-N-acetyl-alpha-D-glucosamine <=> Undecaprenyl-diphospho-N-acetylmuramoyl-(N-acetylglucosamine)-L-alanyl-gamma-D-glutamyl-L-lysyl-D-alanyl-D-alanine + UDP (R05662, EC 2.4.1.227). Catalysed by UDP-N-acetylglucosamine--N-acetylmuramyl-(pentapeptide) pyrophosphoryl-undecaprenol N-acetylglucosamine transferase: murG (XH9_15125).
* UDP-N-acetylmuramoyl-L-alanyl-D-glutamate => UDP-N-acetylmuramoyl-L-alanyl-gamma-D-glutamyl-meso-2,6-diaminopimelate. ATP + UDP-N-acetylmuramoyl-L-alanyl-D-glutamate + meso-2,6-Diaminoheptanedioate <=> ADP + Orthophosphate + UDP-N-acetylmuramoyl-L-alanyl-gamma-D-glutamyl-meso-2,6-diaminopimelate (R02788, EC 6.3.2.13). Catalysed by UDP-N-acetylmuramoyl-L-alanyl-D-glutamate--2,6-diaminopimelate ligase: XH9_15100.
* UDP-N-acetylmuramoyl-L-alanyl-gamma-D-glutamyl-meso-2,6-diaminopimelate + D-Alanyl-D-alanine => UDP-N-acetylmuramoyl-L-alanyl-D-glutamyl-6-carboxy-L-lysyl-D-alanyl-D-alanine. ATP + UDP-N-acetylmuramoyl-L-alanyl-gamma-D-glutamyl-meso-2,6-diaminopimelate + D-Alanyl-D-alanine <=> ADP + Orthophosphate + UDP-N-acetylmuramoyl-L-alanyl-D-glutamyl-6-carboxy-L-lysyl-D-alanyl-D-alanine (R04617, EC 6.3.2.10). Catalysed by UDP-N-acetylmuramoyl-tripeptide--D-alanyl-D-alanine ligase: XH9_15105.
* UDP-N-acetylmuramoyl-L-alanyl-D-glutamyl-6-carboxy-L-lysyl-D-alanyl-D-alanine + di-trans,poly-cis-Undecaprenyl phosphate => Undecaprenyl-diphospho-N-acetylmuramoyl-L-alanyl-D-glutamyl-meso-2,6-diaminopimeloyl-D-alanyl-D-alanine. UDP-N-acetylmuramoyl-L-alanyl-D-glutamyl-6-carboxy-L-lysyl-D-alanyl-D-alanine + di-trans,poly-cis-Undecaprenyl phosphate <=> UMP + Undecaprenyl-diphospho-N-acetylmuramoyl-L-alanyl-D-glutamyl-meso-2,6-diaminopimeloyl-D-alanyl-D-alanine (R05630, EC 2.7.8.13). Catalysed by phospho-N-acetylmuramoyl-pentapeptide-transferase: mraY.
* Undecaprenyl-diphospho-N-acetylmuramoyl-L-alanyl-D-glutamyl-meso-2,6-diaminopimeloyl-D-alanyl-D-alanine => Undecaprenyl-diphospho-N-acetylmuramoyl-(N-acetylglucosamine)-L-alanyl-D-glutamyl-meso-2,6-diaminopimeloyl-D-alanyl-D-alanine. Undecaprenyl-diphospho-N-acetylmuramoyl-L-alanyl-D-glutamyl-meso-2,6-diaminopimeloyl-D-alanyl-D-alanine + UDP-N-acetyl-alpha-D-glucosamine <=> Undecaprenyl-diphospho-N-acetylmuramoyl-(N-acetylglucosamine)-L-alanyl-D-glutamyl-meso-2,6-diaminopimeloyl-D-alanyl-D-alanine + UDP (R05032, EC 2.4.1.227). Catalysed by UDP-N-acetylglucosamine--N-acetylmuramyl-(pentapeptide) pyrophosphoryl-undecaprenol N-acetylglucosamine transferase: murG.
* UDP-N-acetyl-3-(1-carboxyvinyl)-D-glucosamine => UDP-N-acetylmuramate. UDP-N-acetylmuramate + NADP+ <=> UDP-N-acetyl-3-(1-carboxyvinyl)-D-glucosamine + NADPH + H+ (R03192, EC 1.3.1.98). Catalysed by UDP-N-acetylmuramate dehydrogenase: XH9_13690.
* D-Alanine <=> D-Alanyl-D-alanine. ATP + 2 D-Alanine <=> ADP + Orthophosphate + D-Alanyl-D-alanine (R01150, EC 6.3.2.4). Catalysed by D-alanine-D-alanine ligase: XH9_01530.
* trans,trans-Farnesyl diphosphate => di-trans,poly-cis-Undecaprenyl diphosphate. trans,trans-Farnesyl diphosphate + 8 Isopentenyl diphosphate <=> di-trans,poly-cis-Undecaprenyl diphosphate + 8 Diphosphate (R06447, EC 2.5.1.31). Catalysed by undecaprenyl diphosphate synthase: XH9_00260.
* di-trans,poly-cis-Undecaprenyl diphosphate => di-trans,poly-cis-Undecaprenyl phosphate. di-trans,poly-cis-Undecaprenyl diphosphate + H2O <=> di-trans,poly-cis-Undecaprenyl phosphate + Orthophosphate (R05627, EC 3.6.1.27). Catalysed by undecaprenyl-diphosphatase: XH9_00490.

[Other genes on the map]
* XH9_08400: FtsW/RodA/SpoVE family cell cycle protein [K03588; EC 2.4.99.28]
* ftsW (XH9_15120): putative lipid II flippase FtsW [K03588; EC 2.4.99.28]
* XH9_15095: penicillin-binding protein 2 [K03587; EC 3.4.16.4]
* XH9_08405: penicillin-binding transpeptidase domain-containing protein [K05364]
* dacB (XH9_08165): D-alanyl-D-alanine carboxypeptidase/D-alanyl-D-alanine-endopeptidase [K07259; EC 3.4.16.4, 3.4.21.-]
* XH9_01955: D-alanyl-D-alanine carboxypeptidase family protein [K07260; EC 3.4.17.14]
* XH9_12880: M15 family metallopeptidase [K07260; EC 3.4.17.14]
